# Protein translocation > nucleus > nucleocytoplasmic transport > nuclear pore complex (NPC) > nuclear basket > nucleoporin (NUA)

Organism: Allium sativum
Source: MapMan bin assignment (PLAZA 5.0)

Genes assigned to this bin (2):
- Asa2G06715
- Asa5G00874

Identifier: 23.5.1.1.5.2
Parent bin: Protein translocation > nucleus > nucleocytoplasmic transport > nuclear pore complex (NPC) > nuclear basket
